A KEGG organism pathway
Organism: Planococcus sp. Y42 (Prokaryotes > Bacteria > Bacilli > Planococcus)
Genes are placed on KEGG's reference pathway by orthology. The organism may not use every step.

## Reactions
2-Hydroxy-2,4-pentadienoate => 4-Hydroxy-2-oxopentanoate. 2-Hydroxy-2,4-pentadienoate + H2O <=> 4-Hydroxy-2-oxopentanoate (R02601, EC 4.2.1.80). Catalysed by 2-keto-4-pentenoate hydratase: B0X71_13685.
2-(1,2-Epoxy-1,2-dihydrophenyl)acetyl-CoA <=> 2-Oxepin-2(3H)-ylideneacetyl-CoA (R09837, EC 5.3.3.18). Catalysed by 2-(1,2-epoxy-1,2-dihydrophenyl)acetyl-CoA isomerase: B0X71_01785, B0X71_17510, B0X71_05155.
3-Oxo-5,6-dehydrosuberyl-CoA => 5-Carboxy-2-pentenoyl-CoA. 3-Oxo-5,6-dehydrosuberyl-CoA + CoA <=> 5-Carboxy-2-pentenoyl-CoA + Acetyl-CoA (R09839, EC 2.3.1.223). Catalysed by 2-(1,2-epoxy-1,2-dihydrophenyl)acetyl-CoA isomerase: B0X71_01785, B0X71_17510, B0X71_05155.
(3S)-3-Hydroxyadipyl-CoA => 3-Oxoadipyl-CoA. (3S)-3-Hydroxyadipyl-CoA + NAD+ <=> 3-Oxoadipyl-CoA + NADH + H+ (R06941, EC 1.1.1.157). Catalysed by 3-hydroxybutyryl-CoA dehydrogenase: B0X71_17475, B0X71_01750, B0X71_15160.
Phenylpyruvate <=> L-Phenylalanine. L-Phenylalanine + 2-Oxoglutarate <=> Phenylpyruvate + L-Glutamate (R00694, EC 2.6.1.1, 2.6.1.9). Catalysed by aspartate aminotransferase: B0X71_11310; histidinol-phosphate aminotransferase: B0X71_11425.
D-Phenylalanine <=> Phenylpyruvate. D-Phenylalanine + 2-Oxoglutarate <=> Phenylpyruvate + D-Glutamate (R01582, EC 2.6.1.21). Catalysed by D-alanine transaminase: B0X71_06515.
2-Phenylacetamide => Phenylacetic acid. 2-Phenylacetamide + H2O <=> Phenylacetic acid + Ammonia (R02540, EC 3.5.1.4). Catalysed by amidase: B0X71_04635, B0X71_13885, B0X71_16060, B0X71_13485.
Phenylethyl alcohol <=> Phenylacetaldehyde. Phenylethyl alcohol + NAD+ <=> Phenylacetaldehyde + NADH + H+ (R02611, EC 1.1.1.90). Catalysed by aryl-alcohol dehydrogenase: B0X71_17125.

The pathway described above: Phenylalanine metabolism - Planococcus sp. Y42
KEGG pathway pmar00360
Class: Metabolism > Amino acid metabolism
